# Sulfur metabolism - Frigoriglobus tundricola
KEGG pathway ftj00920
Organism: Frigoriglobus tundricola (Prokaryotes > Bacteria > Planctomycetota > Frigoriglobus)
The steps and any description are KEGG's general ones. This genome's genes are matched to them by orthology.
Class: Metabolism > Energy metabolism

[Assimilatory sulfate reduction, sulfate => H2S (module M00176, complete in this genome)]
1) Sulfate <=> Adenylyl sulfate. ATP + Sulfate <=> Diphosphate + Adenylyl sulfate (R00529, EC 2.7.7.4). Catalysed by bifunctional enzyme CysN/CysC: FTUN_8337; sulfate adenylyltransferase subunit 2: FTUN_8336.
2) Adenylyl sulfate => 3'-Phosphoadenylyl sulfate. ATP + Adenylyl sulfate <=> ADP + 3'-Phosphoadenylyl sulfate (R00509, EC 2.7.1.25). Catalysed by adenylylsulfate kinase: FTUN_4962; bifunctional enzyme CysN/CysC: FTUN_8337.
3) 3'-Phosphoadenylyl sulfate => Sulfite. Thioredoxin + 3'-Phosphoadenylyl sulfate <=> Thioredoxin disulfide + Sulfite + Adenosine 3',5'-bisphosphate (R02021, EC 1.8.4.8). Catalysed by phosphoadenosine phosphosulfate reductase: FTUN_4186.
4) Sulfite <=> Hydrogen sulfide. Hydrogen sulfide + 6 Oxidized ferredoxin + 3 H2O <=> Sulfite + 6 Reduced ferredoxin + 6 H+ (R00859, EC 1.8.7.1). Catalysed by sulfite reductase (ferredoxin): FTUN_0852.

[Cysteine biosynthesis, serine => cysteine (module M00021, complete in this genome)]
1) L-Serine => O-Acetyl-L-serine. L-Serine + Acetyl-CoA <=> O-Acetyl-L-serine + CoA (R00586, EC 2.3.1.30). Catalysed by serine O-acetyltransferase: FTUN_4910, FTUN_5646, FTUN_5651, FTUN_8265.
2) O-Acetyl-L-serine + Hydrogen sulfide => L-Cysteine. O-Acetyl-L-serine + Hydrogen sulfide <=> L-Cysteine + Acetate (R00897, EC 2.5.1.47). Catalysed by cysteine synthase: FTUN_2561, FTUN_3393, FTUN_4741.

[Further reactions]
3'-Phosphoadenylyl sulfate => Adenylyl sulfate. 3'-Phosphoadenylyl sulfate + H2O <=> Adenylyl sulfate + Orthophosphate (R00508, EC 3.1.3.7). Catalysed by 3'(2'), 5'-bisphosphate nucleotidase: FTUN_8437; bifunctional oligoribonuclease and PAP phosphatase NrnA: FTUN_4093.
Methanethiol => Dimethyl sulfide. S-Adenosyl-L-methionine + Methanethiol <=> S-Adenosyl-L-homocysteine + Dimethyl sulfide (R11546, EC 2.1.1.334). Catalysed by methanethiol S-methyltransferase: FTUN_5779.
Thiosulfate => Sulfite. Thiosulfate + Cyanide ion <=> Sulfite + Thiocyanate (R01931, EC 2.8.1.1). Catalysed by thiosulfate/3-mercaptopyruvate sulfurtransferase: FTUN_7450, FTUN_8633.
L-Homoserine => O-Succinyl-L-homoserine. Succinyl-CoA + L-Homoserine <=> CoA + O-Succinyl-L-homoserine (R01777, EC 2.3.1.46). Catalysed by homoserine O-succinyltransferase/O-acetyltransferase: FTUN_2703.
Alkanesulfonate => Sulfite. Alkanesulfonate + Reduced FMN + Oxygen <=> Aldehyde + FMN + Sulfite + H2O (R07210, EC 1.14.14.5). Catalysed by alkanesulfonate monooxygenase: FTUN_8771.
Dimethyl sulfone => Methanesulfonic acid. Dimethyl sulfone + 2 Reduced FMN + 2 Oxygen <=> Methanesulfonic acid + Formaldehyde + 2 FMN + 2 H2O (R10203, EC 1.14.14.35). Catalysed by dimethylsulfone monooxygenase: FTUN_1756.
Methanesulfonic acid => Sulfite. Methanesulfonic acid + Reduced FMN + Oxygen <=> FMN + Sulfite + H2O + Formaldehyde (R10206, EC 1.14.14.34, 1.14.14.5). Catalysed by alkanesulfonate monooxygenase: FTUN_8771.

[Other genes on the map]
FTUN_7984: Sulfate and thiosulfate binding protein CysP [K23163]
FTUN_7983: Sulfate transport system permease protein CysT [K02046]
FTUN_7982: Sulfate transport system permease protein CysW [K02047]
FTUN_8779: Sulfate and thiosulfate import ATP-binding protein CysA [K02045; EC 7.3.2.3]
FTUN_1611: Sulfate and thiosulfate import ATP-binding protein CysA [K02045; EC 7.3.2.3]
FTUN_8772: Alkanesulfonate ABC transporter substrate-binding protein SsuA [K15553]
FTUN_8647: hypothetical protein [K15553]
FTUN_8770: Alkanesulfonate ABC transporter permease protein SsuC [K15554]
FTUN_8648: Alkanesulfonates transport system permease protein [K15554]
FTUN_8769: Alkanesulfonate ABC transporter ATP-binding protein SsuB [K15555; EC 7.6.2.14]
FTUN_8649: Aliphatic sulfonates import ATP-binding protein SsuB [K15555; EC 7.6.2.14]

[Modules complete in this genome]
Cysteine biosynthesis, serine => cysteine (M00021)
Assimilatory sulfate reduction, sulfate => H2S (M00176)
